# FoxO signaling pathway - Aquarana catesbeiana (American bullfrog)
KEGG pathway acat04068
Organism: Aquarana catesbeiana (American bullfrog) (Eukaryotes > Animals > Amphibians > Anura)
Projected from a reference pathway through KEGG orthologs, so not all of it need apply to this organism.
Class: Environmental Information Processing > Signal transduction

## Interactions and regulation (reference wiring, genes placed by orthology)
TGFB1/TGFB2 activates TGFBR1/TGFBR2/141147306 [TGFBR2].
TGFBR1/TGFBR2/141147306 [TGFBR2] activates SMAD3.
ADP activates STK11.
STK11 activates PRKAA2 group (PRKAA2, PRKAA1, PRKAB1, PRKAG1, PRKAG2, PRKAG3) and FOXO1 group (FOXO1, FOXO3, FOXO4, FOXO6) by phosphorylation.
PRKAA2 group activates FOXO1 group by phosphorylation.
AMP activates STK11.
SMAD4/141116745 [SMAD4] activates SMAD3.
MAPK10/141106367 [JNK] activates FOXO1 group by phosphorylation.
STK4 activates FOXO1 group by phosphorylation.
NLK/141148434 [NLK] inhibits FOXO1 group by phosphorylation.
IGF1 activates IGF1R.
IGF1R activates IRS1 group (IRS1, IRS2, 141133620 [IRS1], 141108120 [IRS2]).
IRS1 group activates PIK3CD group (PIK3CD, PIK3CB, PIK3CA, PIK3R3, PIK3R2, PIK3R1).
PIK3CD group activates Phosphatidylinositol-3,4,5-trisphosphate.
Phosphatidylinositol-3,4,5-trisphosphate activates PDPK1.
PDPK1 activates CHUK/IKBKB, AKT2/AKT1 and SGK1/SGK2/SGK3 by phosphorylation.
SGK1/SGK2/SGK3 inhibits FOXO1 group by phosphorylation.
AKT2/AKT1 activates CHUK/IKBKB by phosphorylation.
AKT2/AKT1 inhibits FOXO1 group by phosphorylation.
CHUK/IKBKB inhibits FOXO1 group by phosphorylation.
CHUK/IKBKB inhibits PTEN.
PTEN inhibits Phosphatidylinositol-3,4,5-trisphosphate by dephosphorylation.
INS activates INSR.
INSR activates IRS1 group.
SETD7 inhibits FOXO1 group by methylation.
L-Glutamate activates GRM1.
GRM1 binds HOMER3/HOMER2/HOMER1 and AGAP2.
HOMER3/HOMER2/HOMER1 indirectly activates PIK3CD group.
AGAP2 indirectly activates PIK3CD group.
IL6 indirectly activates STAT3.
STAT3 activates FOXO1 group.
IL10 indirectly activates STAT3.
CSNK1E activates FOXO1 group by phosphorylation.
MAPK11 group (MAPK11, 141102953 [P38], 141128672 [P38], 141131925 [P38]) activates FOXO1 group by phosphorylation.
CDK2 inhibits FOXO1 group by phosphorylation.
PRMT1 activates FOXO1 group by methylation.
USP7 inhibits FOXO1 group.
FOXO1 group induces expression of CCNB1 group (CCNB1, CCNB2, CCNB3, 141103879 [CCNB1]), CCND1/CCND2/141110037 [CCND1], CCNG2, CDKN2D, CDKN1A, 141132802 [CDKN1B], RBL2, PLK1 group (PLK1, PLK2, PLK3, PLK4, 141102453 [PLK3]), GADD45A/GADD45B/GADD45G, FASLG, BCL2L11, TNFSF10, BCL6, BNIP3, ATG12, GABARAPL1/GABARAPL2, CAT/141111968 [katE], ATM, PCK1/PCK2, G6PC3/G6PC1, KLF2, S1PR1/S1PR4, RAG1/RAG2, FBXO25/FBXO32 and DEPP1.
EGF activates 141144607 [EGFR].
141144607 [EGFR] activates GRB2.
GRB2 activates SOS2/SOS1.
SOS2/SOS1 activates HRAS group (HRAS, KRAS, NRAS, 141110762 [KRAS]).
HRAS group activates BRAF/RAF1/ARAF.
BRAF/RAF1/ARAF activates MAP2K1 by phosphorylation.
MAP2K1 activates MAPK1 by phosphorylation.
MAPK1 inhibits FOXO1 group by phosphorylation.

## Genes
PIK3CD (141111334): phosphatidylinositol 4,5-bisphosphate 3-kinase catalytic subunit delta isoform [K00922; EC 2.7.1.153]
PIK3CB (141139587): phosphatidylinositol 4,5-bisphosphate 3-kinase catalytic subunit beta isoform isoform X1 [K00922; EC 2.7.1.153]
PIK3CA (141139779): phosphatidylinositol 4,5-bisphosphate 3-kinase catalytic subunit alpha isoform [K00922; EC 2.7.1.153]
G6PC3 (141114215): glucose-6-phosphatase [K01084; EC 3.1.3.9]
G6PC1 (141114433): glucose-6-phosphatase [K01084; EC 3.1.3.9]
PTEN (141106014): phosphatidylinositol 3,4,5-trisphosphate 3-phosphatase and dual-specificity protein phosphatase PTEN [K01110; EC 3.1.3.16, 3.1.3.48, 3.1.3.67]
PCK1 (141113880): phosphoenolpyruvate carboxykinase (GTP) [K01596; EC 4.1.1.32]
PCK2 (141145907): phosphoenolpyruvate carboxykinase (GTP) [K01596; EC 4.1.1.32]
CDK2 (141127469): cyclin-dependent kinase 2 [K02206; EC 2.7.11.22]
PIK3R3 (141103897): phosphatidylinositol 3-kinase regulatory subunit gamma [K02649]
PIK3R2 (141108210): phosphatidylinositol 3-kinase regulatory subunit beta [K02649]
PIK3R1 (141133751): phosphatidylinositol 3-kinase regulatory subunit alpha isoform X1 [K02649]
HRAS (141112268): GTPase HRas [K02833]
SOS2 (141116929): son of sevenless homolog 2 isoform X1 [K03099]
SOS1 (141140457): son of sevenless homolog 1 isoform X1 [K03099]
CAT (141111967): catalase [K03781; EC 1.11.1.6]
141111968: catalase [K03781; EC 1.11.1.6]
SKP2 (141132609): S-phase kinase-associated protein 2 [K03875]
S1PR1 (141103431): (RefSeq) sphingosine 1-phosphate receptor 1 [K04288]
S1PR4 (141103783): sphingosine 1-phosphate receptor 4 [K04293]
EGF (141110782): pro-epidermal growth factor isoform X1 [K04357]
141144607: epidermal growth factor receptor [K04361; EC 2.7.10.1]
GRB2 (141114465): growth factor receptor-bound protein 2 isoform X1 [K04364]
BRAF (141132888): serine/threonine-protein kinase B-raf isoform X1 [K04365; EC 2.7.11.1]
RAF1 (141103121): RAF proto-oncogene serine/threonine-protein kinase isoform X1 [K04366; EC 2.7.11.1]
MAP2K1 (141131231): dual specificity mitogen-activated protein kinase kinase 1 [K04368; EC 2.7.12.2]
MAPK1 (141141353): mitogen-activated protein kinase 1 [K04371; EC 2.7.11.24]
TGFBR2 (141144513): TGF-beta receptor type-2 [K04388; EC 2.7.11.30]
141147306: TGF-beta receptor type-2 [K04388; EC 2.7.11.30]
FASLG (141103536): tumor necrosis factor ligand superfamily member 6 [K04389]
GADD45A (141103789): growth arrest and DNA damage-inducible protein GADD45 alpha [K04402]
GADD45B (141105467): growth arrest and DNA damage-inducible protein GADD45 beta [K04402]
GADD45G (141146234): growth arrest and DNA damage-inducible protein GADD45 gamma [K04402]
STK4 (141114391): serine/threonine-protein kinase 4 [K04411]
141106367: mitogen-activated protein kinase 8/9/10 (c-Jun N-terminal kinase) [K04440; EC 2.7.11.24]
MAPK10 (141108462): mitogen-activated protein kinase 10 isoform X1 [K04440; EC 2.7.11.24]
141102953: p38 MAP kinase [K04441; EC 2.7.11.24]
141128672: p38 MAP kinase [K04441; EC 2.7.11.24]
141131925: p38 MAP kinase [K04441; EC 2.7.11.24]
MAPK11 (141131927): mitogen-activated protein kinase 11 [K04441; EC 2.7.11.24]
AKT2 (141107629): RAC-beta serine/threonine-protein kinase [K04456; EC 2.7.11.1]
AKT1 (141116983): RAC-alpha serine/threonine-protein kinase isoform X1 [K04456; EC 2.7.11.1]
CHUK (141106208): inhibitor of nuclear factor kappa-B kinase subunit alpha [K04467; EC 2.7.11.10]
NLK (141128993): serine/threonine-protein kinase NLK [K04468; EC 2.7.11.24]
141148434: nemo like kinase [K04468; EC 2.7.11.24]
EP300 (141103310): histone acetyltransferase p300 [K04498; EC 2.3.1.48]
CREBBP (141148811): CREB-binding protein isoform X1 [K04498; EC 2.3.1.48]
141116745: mothers against decapentaplegic homolog 4 [K04501]
SMAD4 (141131947): mothers against decapentaplegic homolog 4 isoform X1 [K04501]
141110037: G1/S-specific cyclin-D1 [K04503]
CCND1 (141111981): G1/S-specific cyclin-D1 [K04503]
INS (141112978): insulin [K04526]
INSR (141103447): insulin receptor [K04527; EC 2.7.10.1]
GRM1 (141140522): metabotropic glutamate receptor 1 isoform X1 [K04603]
TGFBR1 (141144741): TGF-beta receptor type-1 isoform X1 [K04674; EC 2.7.11.30]
STAT3 (141114598): signal transducer and activator of transcription 3 [K04692]
TNFSF10 (141139768): tumor necrosis factor ligand superfamily member 10 [K04721]
ATM (141127234): serine-protein kinase ATM [K04728; EC 2.7.11.1]
IGF1R (141131277): insulin-like growth factor 1 receptor [K05087; EC 2.7.10.1]
IL6 (141144411): interleukin-6 [K05405]
IL10 (141129997): interleukin-10 [K05443]
IGF1 (141132197): insulin-like growth factor 1 [K05459]
141103879: G2/mitotic-specific cyclin-B1 [K05868]
CCNB1 (141111025): G2/mitotic-specific cyclin-B1 [K05868]
PDPK1 (141148912): 3-phosphoinositide-dependent protein kinase 1 [K06276; EC 2.7.11.1]
CDKN2D (141133297): cyclin-dependent kinase inhibitor 2D [K06623]
141132802: cyclin-dependent kinase inhibitor 1B [K06624]
CDKN1A (141128390): cyclin-dependent kinase inhibitor 1A [K06625]
PLK1 (141148789): polo-like kinase 1 [K06631; EC 2.7.11.21]
MDM2 (141132073): E3 ubiquitin-protein ligase Mdm2 isoform X1 [K06643; EC 2.3.2.27]
141108120: insulin receptor substrate 2 [K07187]
IRS2 (141127742): insulin receptor substrate 2 [K07187]
SLC2A4 (141133894): MFS transporter, SP family, solute carrier family 2 (facilitated glucose transporter), member 4 [K07191]
PRKAA2 (141103850): 5'-AMP-activated protein kinase, catalytic alpha subunit [K07198; EC 2.7.11.31]
PRKAA1 (141132807): 5'-AMP-activated protein kinase, catalytic alpha subunit [K07198; EC 2.7.11.31]
PRKAB1 (141143426): 5'-AMP-activated protein kinase, regulatory beta subunit [K07199]
PRKAG1 (141127521): 5'-AMP-activated protein kinase, regulatory gamma subunit [K07200]
PRKAG2 (141144362): 5'-AMP-activated protein kinase, regulatory gamma subunit [K07200]
PRKAG3 (141147159): 5'-AMP-activated protein kinase, regulatory gamma subunit [K07200]
FOXO1 (141127089): forkhead box protein O1 [K07201]
IKBKB (141133149): inhibitor of nuclear factor kappa-B kinase subunit beta [K07209; EC 2.7.11.10]
STK11 (141106379): serine/threonine-protein kinase 11 [K07298; EC 2.7.11.1]
141110762: GTPase KRas [K07827]
KRAS (141132714): GTPase KRas isoform X1 [K07827]
NRAS (141128413): GTPase NRas [K07828]
ATG12 (141110883): ubiquitin-like protein ATG12 [K08336]
GABARAPL1 (141105966): GABA(A) receptor-associated protein [K08341]
GABARAPL2 (141112822): GABA(A) receptor-associated protein [K08341]
ARAF (141108355): serine/threonine-protein kinase A-Raf [K08845; EC 2.7.11.1]
PLK2 (141133589): polo-like kinase 2 [K08861; EC 2.7.11.21]
141102453: polo-like kinase 3 [K08862; EC 2.7.11.21]
PLK3 (141102999): polo-like kinase 3 [K08862; EC 2.7.11.21]
PLK4 (141111448): polo-like kinase 4 [K08863; EC 2.7.11.21]
CSNK1E (141103226): casein kinase 1, epsilon [K08960; EC 2.7.11.1]
FOXO3 (141140171): forkhead box protein O3 [K09408]
CCNG2 (141106522): cyclin G2 [K10146]
CCND2 (141132638): G1/S-specific cyclin-D2 [K10151]
FBXO25 (141139409): F-box protein 25/32 [K10305]
FBXO32 (141145482): F-box protein 25/32 [K10305]
RAG1 (141111949): V(D)J recombination-activating protein 1 [K10628; EC 2.3.2.27]
RAG2 (141111946): recombination-activating protein 2 [K10988]
SIRT1 (141106058): NAD-dependent protein deacetylase sirtuin 1 [K11411; EC 2.3.1.286]
SETD7 (141111835): [histone H3]-lysine4 N-methyltransferase [K11431; EC 2.1.1.364]
PRMT1 (141110692): type I protein arginine methyltransferase [K11434; EC 2.1.1.319]
USP7 (141146603): ubiquitin carboxyl-terminal hydrolase 7 [K11838; EC 3.4.19.12]
FOXO4 (141108842): forkhead box protein O4 [K12358]
SGK1 (141140298): serum/glucocorticoid-regulated kinase 1 [K13302; EC 2.7.11.1]
SGK2 (141113424): serum/glucocorticoid-regulated kinase 2 [K13303; EC 2.7.11.1]
SGK3 (141145241): serum/glucocorticoid-regulated kinase 3 [K13304; EC 2.7.11.1]
TGFB1 (141107742): transforming growth factor beta-1 proprotein [K13375]
TGFB2 (141140852): transforming growth factor beta-2 proprotein isoform X1 [K13376]
HOMER3 (141103234): homer [K15010]
HOMER2 (141131395): homer [K15010]
HOMER1 (141134199): homer [K15010]
BNIP3 (141105682): BCL2/adenovirus E1B 19 kDa protein-interacting protein 3 [K15464]
BCL6 (141139871): B-cell lymphoma 6 protein [K15618]
141133620: insulin receptor substrate 1 [K16172]
IRS1 (141139651): insulin receptor substrate 1 [K16172]
RBL2 (141112298): retinoblastoma-like protein 2 [K16332]
BCL2L11 (141140652): Bcl-2-like protein 11 [K16341]
KLF2 (141103263): krueppel-like factor 2 [K17845]
FOXO6 (141128752): forkhead box protein O6 [K17847]
AGAP2 (141127384): arf-GAP with GTPase, ANK repeat and PH domain-containing protein 2 isoform X1 [K17848]
CCNB2 (141134448): G2/mitotic-specific cyclin-B2 [K21770]
CCNB3 (141108752): G2/mitotic-specific cyclin-B3 [K21771]
SMAD3 (141131225): mothers against decapentaplegic homolog 3 [K23605]
DEPP1 (141106293): protein DEPP1 [K27679]
